Ethanolamine degradation in Nitrospirillum amazonense

Class: Amine and polyamine degradation. Proteins placed by automatic annotation (unreviewed entries).

Member: ethanolamine ammonia-lyase (EC 4.3.1.7). Genes: eutC (FBZ88_1166, A0A560FKN5), eutB (FBZ88_1165, A0A560FKP2), eutC (FBZ90_110192, A0A560H0B5), eutB (FBZ90_110193, A0A560H0C3)
  ethanolamine = acetaldehyde + NH4(+) [RHEA:15313]
